# Penicillin and cephalosporin biosynthesis - Parastagonospora nodorum
KEGG pathway pno00311
Organism: Parastagonospora nodorum (Eukaryotes > Fungi > Ascomycetes > Dothideomycetes)
The steps and any description are KEGG's general ones. This genome's genes are matched to them by orthology.
Class: Metabolism > Biosynthesis of other secondary metabolites

Penicillins (Penams) and cephalosporins (cephems) are beta-lactam antibiotics containing 6-aminopenicillanate (6-APA) and 7-aminocephalosporanate (7-ACA) nuclei, respectively. 6-APA and 7-ACA are key intermediates for a variety of semisynthetic penicillin and cephalosporin derivatives. Penicillins are produced only by fungi, while cephalosporins (including cephamycins) are produced by fungi and bacteria. Both antibiotics are synthesized from L-2-aminoadipate, L-cysteine and L-valine through a common pathway. It starts with the condensation of these three amino acids by the non-ribosomal peptide synthetase to form the tripeptide delta-(L-2-aminoadipyl)-L-cysteinyl-D-valine (ACV). The linear ACV tripeptide is then converted to bicyclic isopenicillin N by isopenicillin N synthase, in which the beta-lactam ring is formed. Isopenicillin N is the branch point of penicillin and cephalosporin pathways.

## Reactions
  Cephalosporin C => (7R)-7-(5-Carboxy-5-oxopentanoyl)aminocephalosporinate. Cephalosporin C + H2O + Oxygen <=> (7R)-7-(5-Carboxy-5-oxopentanoyl)aminocephalosporinate + Ammonia + Hydrogen peroxide (R07400, EC 1.4.3.3). Catalysed by D-amino-acid oxidase: SNOG_08645, SNOG_11599, SNOG_08792, SNOG_10311.

## Other genes on the map
  SNOG_13750: hypothetical protein [K19200]
